One subsystem of Lactobacillus_kitasatonis_MAG_01__testmultiplegenomes_RAST_fbamodel_SEED_model (TheMEMOLab/SalmonMicrobialGenomeAtlas_SMGA), a genome-scale metabolic model of Lactobacillus kitasatonis: 8 reactions and 11 genes.
The model file names no subsystems; reactions are grouped by the subsystem or pathway that their identifiers have in BiGG, VMH, KEGG or MetaCyc, so a group may be only a fragment of its pathway.

- H2O + 5-Methylthioadenosine <-> Adenine + 5-Methylthio-D-ribose in the cytosol_0. Methylthioadenosine methylthioribohydrolase (EC 3.2.2.16, 3.2.2.9), encoded by Lactobacillus_kitasatonis_MAG_01__testmultiplegenomes.RAST.CDS.1397 and Lactobacillus_kitasatonis_MAG_01__testmultiplegenomes.RAST.CDS.1397.
- H2O + S-Adenosyl-homocysteine <-> Adenine + S-Ribosylhomocysteine in the cytosol_0. S-Adenosyl-L-homocysteine homocysteinylribohydrolase (EC 3.2.2.9), encoded by Lactobacillus_kitasatonis_MAG_01__testmultiplegenomes.RAST.CDS.1397.
- H2S + O-Acetyl-L-serine -> Acetate + L-Cysteine in the cytosol_0. O3 acetyl L serine hydrogen sulfide 2 amino 2 carboxyethyltransferase (EC 2.5.1.47, 2.5.1.65), encoded by Lactobacillus_kitasatonis_MAG_01__testmultiplegenomes.RAST.CDS.738 or Lactobacillus_kitasatonis_MAG_01__testmultiplegenomes.RAST.CDS.1622.
- 2-Oxoglutarate + L-Cysteine <-> L-Glutamate + Mercaptopyruvate in the cytosol_0. L-Cysteine:2-oxoglutarate aminotransferase (EC 2.6.1.1, 2.6.1.3), encoded by Lactobacillus_kitasatonis_MAG_01__testmultiplegenomes.RAST.CDS.1149 or Lactobacillus_kitasatonis_MAG_01__testmultiplegenomes.RAST.CDS.1515.
- Succinyl-CoA + L-Homoserine -> CoA + O-Succinyl-L-homoserine in the cytosol_0. Succinyl-CoA:L-homoserine O-succinyltransferase (EC 2.3.1.46), encoded by Lactobacillus_kitasatonis_MAG_01__testmultiplegenomes.RAST.CDS.1620 or Lactobacillus_kitasatonis_MAG_01__testmultiplegenomes.RAST.CDS.1621.
- S-Adenosyl-L-methionine + Homocysteine -> S-Adenosyl-homocysteine + L-Methionine + H+ in the cytosol_0. S-Adenosyl-L-methionine:L-homocysteine S-methyltransferase (EC 2.1.1.10), encoded by Lactobacillus_kitasatonis_MAG_01__testmultiplegenomes.RAST.CDS.171.
- H2O + ATP + L-Methionine -> Phosphate + PPi + S-Adenosyl-L-methionine + H+ in the cytosol_0. ATP L methionine S adenosyltransferase (EC 2.5.1.6), encoded by Lactobacillus_kitasatonis_MAG_01__testmultiplegenomes.RAST.CDS.1004.
- H2O + L-Methionine + trdox <-> L-Methionine S-oxide + trdrd in the cytosol_0. L-methionine:oxidized-thioredoxin S-oxidoreductase (EC 1.8.4.13, 1.8.4.14), encoded by Lactobacillus_kitasatonis_MAG_01__testmultiplegenomes.RAST.CDS.28 or Lactobacillus_kitasatonis_MAG_01__testmultiplegenomes.RAST.CDS.2185.

Genes: Lactobacillus_kitasatonis_MAG_01__testmultiplegenomes.RAST.CDS.1397, Lactobacillus_kitasatonis_MAG_01__testmultiplegenomes.RAST.CDS.171, Lactobacillus_kitasatonis_MAG_01__testmultiplegenomes.RAST.CDS.738, Lactobacillus_kitasatonis_MAG_01__testmultiplegenomes.RAST.CDS.1622, Lactobacillus_kitasatonis_MAG_01__testmultiplegenomes.RAST.CDS.1004, Lactobacillus_kitasatonis_MAG_01__testmultiplegenomes.RAST.CDS.1149, Lactobacillus_kitasatonis_MAG_01__testmultiplegenomes.RAST.CDS.1515, Lactobacillus_kitasatonis_MAG_01__testmultiplegenomes.RAST.CDS.28, Lactobacillus_kitasatonis_MAG_01__testmultiplegenomes.RAST.CDS.2185, Lactobacillus_kitasatonis_MAG_01__testmultiplegenomes.RAST.CDS.1620, Lactobacillus_kitasatonis_MAG_01__testmultiplegenomes.RAST.CDS.1621

Subsystem: Cysteine and methionine metabolism